Organism: Musa acuminata
Source: MapMan bin assignment (PLAZA 5.0)

Genes assigned to this bin (2):
- Ma02_g06540
- Ma01_g01320

MapMan bin: Phytohormone action > cytokinin > transport > cytokinin transporter (ABCG14)
Identifier: 11.4.4.1
Parent bin: Phytohormone action > cytokinin > transport
